Riboflavin metabolism - Hydrogenophaga crocea
KEGG pathway hcz00740
Organism: Hydrogenophaga crocea (Prokaryotes > Bacteria > Betaproteobacteria > Hydrogenophaga)
Derived from the reference map by orthology, which does not show that the pathway is active here.
Class: Metabolism > Metabolism of cofactors and vitamins

## Riboflavin biosynthesis, plants and bacteria, GTP => riboflavin/FMN/FAD (module M00125, complete in this genome)
Step 1: GTP => 2,5-Diamino-6-(5-phospho-D-ribosylamino)pyrimidin-4(3H)-one. GTP + 4 H2O <=> Formate + 2,5-Diamino-6-(5-phospho-D-ribosylamino)pyrimidin-4(3H)-one + 2 Orthophosphate (R00425, EC 3.5.4.25). Catalysed by 3,4-dihydroxy 2-butanone 4-phosphate synthase / GTP cyclohydrolase II: ribB (G9Q37_04360).
Step 2: 2,5-Diamino-6-(5-phospho-D-ribosylamino)pyrimidin-4(3H)-one => 5-Amino-6-(5'-phosphoribosylamino)uracil. 2,5-Diamino-6-(5-phospho-D-ribosylamino)pyrimidin-4(3H)-one + H2O <=> 5-Amino-6-(5'-phosphoribosylamino)uracil + Ammonia (R03459, EC 3.5.4.26). Catalysed by diaminohydroxyphosphoribosylaminopyrimidine deaminase / 5-amino-6-(5-phosphoribosylamino)uracil reductase: ribD (G9Q37_04400).
Step 3: 5-Amino-6-(5'-phosphoribosylamino)uracil => 5-Amino-6-(5'-phospho-D-ribitylamino)uracil. 5-Amino-6-(5'-phospho-D-ribitylamino)uracil + NADP+ <=> 5-Amino-6-(5'-phosphoribosylamino)uracil + NADPH + H+ (R03458, EC 1.1.1.193). Catalysed by diaminohydroxyphosphoribosylaminopyrimidine deaminase / 5-amino-6-(5-phosphoribosylamino)uracil reductase: ribD.
Step 4: 5-Amino-6-(5'-phospho-D-ribitylamino)uracil => 5-Amino-6-(1-D-ribitylamino)uracil. 5-Amino-6-(5'-phospho-D-ribitylamino)uracil + H2O <=> 5-Amino-6-(1-D-ribitylamino)uracil + Orthophosphate (R07280, EC 3.1.3.104). Catalysed by FMN hydrolase / 5-amino-6-(5-phospho-D-ribitylamino)uracil phosphatase: G9Q37_04610.
Step 5: New starting compound: D-Ribulose 5-phosphate => L-3,4-Dihydroxybutan-2-one 4-phosphate. D-Ribulose 5-phosphate <=> L-3,4-Dihydroxybutan-2-one 4-phosphate + Formate (R07281, EC 4.1.99.12). Catalysed by 3,4-dihydroxy 2-butanone 4-phosphate synthase / GTP cyclohydrolase II: ribB.
Step 6: 5-Amino-6-(1-D-ribitylamino)uracil + L-3,4-Dihydroxybutan-2-one 4-phosphate => 6,7-Dimethyl-8-(D-ribityl)lumazine. 5-Amino-6-(1-D-ribitylamino)uracil + L-3,4-Dihydroxybutan-2-one 4-phosphate <=> 6,7-Dimethyl-8-(D-ribityl)lumazine + 2 H2O + Orthophosphate (R04457, EC 2.5.1.78). Catalysed by 6,7-dimethyl-8-ribityllumazine synthase: G9Q37_04355, G9Q37_21270.
Step 7: 6,7-Dimethyl-8-(D-ribityl)lumazine => Riboflavin. 2 6,7-Dimethyl-8-(D-ribityl)lumazine <=> Riboflavin + 5-Amino-6-(1-D-ribitylamino)uracil (R00066, EC 2.5.1.9). Catalysed by riboflavin synthase: G9Q37_04365.
Step 8: Riboflavin => FMN. ATP + Riboflavin <=> ADP + FMN (R00549, EC 2.7.1.26). Catalysed by riboflavin kinase / FMN adenylyltransferase: G9Q37_11765.
Step 9: FMN => FAD. ATP + FMN <=> Diphosphate + FAD (R00161, EC 2.7.7.2). Catalysed by riboflavin kinase / FMN adenylyltransferase: G9Q37_11765.

## Further reactions
  FMN => Riboflavin. FMN + H2O <=> Riboflavin + Orthophosphate (R00548, EC 3.1.3.102). Catalysed by FMN hydrolase / 5-amino-6-(5-phospho-D-ribitylamino)uracil phosphatase: G9Q37_04610.
  FMN => Reduced FMN. Reduced FMN + NADP+ <=> FMN + NADPH + H+ (R05706, EC 1.5.1.38). Catalysed by FMN reductase: ssuE (G9Q37_18110).
  Dimethylallyl diphosphate => Dimethylallyl phosphate. Dimethylallyl diphosphate + H2O <=> Dimethylallyl phosphate + Orthophosphate (R12896, EC 3.6.1.-). Catalysed by ADP-ribose diphosphatase: G9Q37_03230.

## Modules complete in this genome
  Riboflavin biosynthesis, plants and bacteria, GTP => riboflavin/FMN/FAD (M00125)
